A KEGG organism pathway
Organism: Nostocales cyanobacterium HT-58-2 (Prokaryotes > Bacteria > Cyanobacteriota > unclassified Nostocales)
Derived from the reference map by orthology, which does not show that the pathway is active here.

Reaction sequence 1 (genes listed for only part of it):
Step 1: L-Glutamate => 4-Aminobutanoate. Reaction R00261. No gene is listed for this step.
Step 2: 4-Aminobutanoate <=> Succinate semialdehyde. 4-Aminobutanoate + 2-Oxoglutarate <=> Succinate semialdehyde + L-Glutamate (R01648, EC 2.6.1.19). Catalysed by 4-aminobutyrate aminotransferase: BZZ01_23255.
Step 3: Succinate semialdehyde => Succinate. Succinate semialdehyde + NAD+ + H2O <=> Succinate + NADH + H+ (R00713, EC 1.2.1.16). Catalysed by succinate-semialdehyde dehydrogenase / glutarate-semialdehyde dehydrogenase: BZZ01_19105. Alternatively: Succinate semialdehyde + NADP+ + H2O <=> Succinate + NADPH + H+ (R00714, EC 1.2.1.16, 1.2.1.79). Catalysed by succinate-semialdehyde dehydrogenase / glutarate-semialdehyde dehydrogenase: BZZ01_19105.

Further reactions:
  L-Glutamate <=> Ammonia + 2-Oxoglutarate. L-Glutamate + NAD+ + H2O <=> 2-Oxoglutarate + Ammonia + NADH + H+ (R00243, EC 1.4.1.3). Catalysed by glutamate dehydrogenase (NAD(P)+): BZZ01_31745.
  L-Glutamate <=> Ammonia + 2-Oxoglutarate. L-Glutamate + NADP+ + H2O <=> 2-Oxoglutarate + Ammonia + NADPH + H+ (R00248, EC 1.4.1.3). Catalysed by glutamate dehydrogenase (NAD(P)+): BZZ01_31745.
  L-Glutamate => L-Glutamine. ATP + L-Glutamate + Ammonia <=> ADP + Orthophosphate + L-Glutamine (R00253, EC 6.3.1.2). Catalysed by glutamine synthetase: BZZ01_18945, BZZ01_23985.
  L-Glutamine => Ammonia + L-Glutamate. L-Glutamine + H2O <=> L-Glutamate + Ammonia (R00256, EC 3.5.1.2, 6.3.5.5). Catalysed by carbamoyl-phosphate synthase large subunit: BZZ01_17305, carB (BZZ01_25165); carbamoyl-phosphate synthase small subunit: BZZ01_23285; phosphoribosylformylglycinamidine synthase subunit PurQ / glutaminase: BZZ01_22635.
  L-Glutamine => Carbamoyl phosphate. 2 ATP + L-Glutamine + HCO3- + H2O <=> 2 ADP + Orthophosphate + L-Glutamate + Carbamoyl phosphate (R00575, EC 6.3.5.5). Catalysed by carbamoyl-phosphate synthase large subunit: BZZ01_17305, carB; carbamoyl-phosphate synthase small subunit: BZZ01_23285.
  L-Glutamine => D-Glucosamine 6-phosphate. L-Glutamine + D-Fructose 6-phosphate <=> L-Glutamate + D-Glucosamine 6-phosphate (R00768, EC 2.6.1.16). Catalysed by glutamine---fructose-6-phosphate transaminase (isomerizing): BZZ01_06385.
  L-Glutamine => 5-Phosphoribosylamine. 5-Phosphoribosylamine + Diphosphate + L-Glutamate <=> L-Glutamine + 5-Phospho-alpha-D-ribose 1-diphosphate + H2O (R01072, EC 2.4.2.14). Catalysed by amidophosphoribosyltransferase: BZZ01_13950, BZZ01_21825.
  (S)-1-Pyrroline-5-carboxylate <=> L-Glutamate. (S)-1-Pyrroline-5-carboxylate + NAD+ + 2 H2O <=> L-Glutamate + NADH + H+ (R00707, EC 1.2.1.88). Catalysed by RHH-type transcriptional regulator, proline utilization regulon repressor / proline dehydrogenase / delta 1-pyrroline-5-carboxylate dehydrogenase: BZZ01_08310.
  (S)-1-Pyrroline-5-carboxylate <=> L-Glutamate. (S)-1-Pyrroline-5-carboxylate + NADP+ + 2 H2O <=> L-Glutamate + NADPH + H+ (R00708, EC 1.2.1.88). Catalysed by RHH-type transcriptional regulator, proline utilization regulon repressor / proline dehydrogenase / delta 1-pyrroline-5-carboxylate dehydrogenase: BZZ01_08310.
  Pyruvate => L-Alanine. L-Alanine + NAD+ + H2O <=> Pyruvate + Ammonia + NADH + H+ (R00396, EC 1.4.1.1). Catalysed by alanine dehydrogenase: BZZ01_26855.
  L-Alanine => Pyruvate. L-Alanine + Glyoxylate <=> Pyruvate + Glycine (R00369, EC 2.6.1.44). Catalysed by alanine-glyoxylate transaminase / serine-glyoxylate transaminase / serine-pyruvate transaminase: BZZ01_21685.
  L-Aspartate <=> Oxaloacetate. L-Aspartate + 2-Oxoglutarate <=> Oxaloacetate + L-Glutamate (R00355, EC 2.6.1.1). Catalysed by aspartate aminotransferase: BZZ01_11905.
  L-Aspartate => Oxaloacetate. L-Aspartate + H2O + Oxygen <=> Oxaloacetate + Ammonia + Hydrogen peroxide (R00357, EC 1.4.3.16). Catalysed by L-aspartate oxidase: BZZ01_26540.
  L-Asparagine => L-Aspartate. L-Asparagine + H2O <=> L-Aspartate + Ammonia (R00485, EC 3.5.1.1). Catalysed by L-asparaginase: BZZ01_16545; L-asparaginase / beta-aspartyl-peptidase: BZZ01_20835.
  L-Aspartate => Fumarate. L-Aspartate <=> Fumarate + Ammonia (R00490, EC 4.3.1.1). Catalysed by aspartate ammonia-lyase: aspA (BZZ01_02295).
  L-Aspartate <=> L-Asparagine. ATP + L-Aspartate + L-Glutamine + H2O <=> AMP + Diphosphate + L-Asparagine + L-Glutamate (R00578, EC 6.3.5.4). Catalysed by asparagine synthase (glutamine-hydrolysing): BZZ01_01340, BZZ01_03585, BZZ01_06885.
  L-Aspartate => N6-(1,2-Dicarboxyethyl)-AMP. GTP + IMP + L-Aspartate <=> GDP + Orthophosphate + N6-(1,2-Dicarboxyethyl)-AMP (R01135, EC 6.3.4.4). Catalysed by adenylosuccinate synthase: BZZ01_08160.
  N6-(1,2-Dicarboxyethyl)-AMP => Fumarate. N6-(1,2-Dicarboxyethyl)-AMP <=> Fumarate + AMP (R01083, EC 4.3.2.2). Catalysed by adenylosuccinate lyase: BZZ01_14155.
  L-Aspartate => N-Carbamoyl-L-aspartate. Carbamoyl phosphate + L-Aspartate <=> Orthophosphate + N-Carbamoyl-L-aspartate (R01397, EC 2.1.3.2). Catalysed by aspartate carbamoyltransferase catalytic subunit: BZZ01_23780.
  L-Aspartate => N-(L-Arginino)succinate. ATP + L-Citrulline + L-Aspartate <=> AMP + Diphosphate + N-(L-Arginino)succinate (R01954, EC 6.3.4.5). Catalysed by argininosuccinate synthase: BZZ01_31250.
  N-(L-Arginino)succinate => Fumarate. N-(L-Arginino)succinate <=> Fumarate + L-Arginine (R01086, EC 4.3.2.1). Catalysed by argininosuccinate lyase: BZZ01_24470.

Other genes on the map:
  BZZ01_26125: glutaminase
  BZZ01_30775: glutaminase

The pathway described above: Alanine, aspartate and glutamate metabolism - Nostocales cyanobacterium HT-58-2
KEGG pathway ncn00250
Class: Metabolism > Amino acid metabolism
